DNA damage response > nonhomologous end-joining (NHEJ) repair > KU-helicase-associated DNA exonuclease (WEX)
Lolium perenne, MapMan bin assignment (PLAZA 5.0)

Identifier: 14.4.2
Parent bin: DNA damage response > nonhomologous end-joining (NHEJ) repair

Genes assigned to this bin (1):
- V3.Lp_chr4_0G19236
